A KEGG organism pathway
Organism: Acetivibrio saccincola (Prokaryotes > Bacteria > Clostridia > Acetivibrio)
The steps and any description are KEGG's general ones. This genome's genes are matched to them by orthology.

[Reactions]
2-Phosphoglycolate => Glycolate. 2-Phosphoglycolate + H2O <=> Glycolate + Orthophosphate (R01334, EC 3.1.3.18). Catalysed by phosphoglycolate phosphatase: HVS_08680, ppaX (HVS_00415).
Glycine => L-Serine. 5,10-Methylenetetrahydrofolate + Glycine + H2O <=> Tetrahydrofolate + L-Serine (R00945, EC 2.1.2.1). Catalysed by glycine hydroxymethyltransferase: glyA (HVS_07605).
Acetyl-CoA + Oxaloacetate <=> Citrate. Citrate + CoA <=> Acetyl-CoA + H2O + Oxaloacetate (R00351, EC 2.3.3.1, 2.3.3.5). Catalysed by citrate synthase: gltA (HVS_02470).
Citrate <=> cis-Aconitate. Citrate <=> cis-Aconitate + H2O (R01325, EC 4.2.1.3). Catalysed by aconitate hydratase: hacA (HVS_12355).
cis-Aconitate <=> Isocitrate. Isocitrate <=> cis-Aconitate + H2O (R01900, EC 4.2.1.3). Catalysed by aconitate hydratase: hacA.
L-Glutamate => L-Glutamine. ATP + L-Glutamate + Ammonia <=> ADP + Orthophosphate + L-Glutamine (R00253, EC 6.3.1.2). Catalysed by glutamine synthetase: glnA (HVS_07790).
Acetate => Acetyl-CoA. ATP + Acetate + CoA <=> AMP + Diphosphate + Acetyl-CoA (R00235, EC 6.2.1.1). Catalysed by acetyl-CoA synthetase: acsA (HVS_04915).
4-Hydroxy-2-oxoglutarate <=> Pyruvate + Glyoxylate (R00470, EC 4.1.3.42). Catalysed by 2-dehydro-3-deoxyphosphogluconate aldolase / (4S)-4-hydroxy-2-oxoglutarate aldolase: kdgA2 (HVS_11095), kdgA1 (HVS_02350).
N-Formylderivatives => Formate. L-Formylkynurenine + H2O <=> Formate + L-Kynurenine (R01959, EC 3.5.1.9). Catalysed by arylformamidase: kynB (HVS_15655).

This pathway is Glyoxylate and dicarboxylate metabolism - Acetivibrio saccincola.
KEGG pathway hsc00630
Class: Metabolism > Carbohydrate metabolism
